Organism: Dyella telluris. Proteins placed by automatic annotation (unreviewed entries).

Member: glutathione gamma-glutamate hydrolase (EC 3.4.19.13); gamma-glutamyltransferase (EC 2.3.2.2). Genes: ggt (H8F01_14445, A0A7G8Q0J9)
  an S-substituted glutathione + H2O = an S-substituted L-cysteinylglycine + L-glutamate [RHEA:59468]
  an N-terminal (5-L-glutamyl)-[peptide] + an alpha-amino acid = 5-L-glutamyl amino acid + an N-terminal L-alpha-aminoacyl-[peptide] [RHEA:23904]
  glutathione + H2O = L-cysteinylglycine + L-glutamate [RHEA:28807]

Pathway: glutathione metabolism (sulfur metabolism) in Dyella telluris.
